One subsystem of 2016507.3 (emmamglass/ProbioticsAndWomensHealth), a genome-scale metabolic model of Enemella dayhoffiae: 4 reactions and 5 genes.
The model file names no subsystems; reactions are grouped by the subsystem or pathway that their identifiers have in BiGG, VMH, KEGG or MetaCyc, so a group may be only a fragment of its pathway.
The model names genes by KEGG entries, such as mph:MLP_12510. These are probably homologs, not this organism's own genes.

reaction | equation | compartment | EC | gene rule | PMID
Itaconate--CoA ligase (ADP-forming) | Itaconate + ATP + CoA ⇌ ADP + Phosphate + Itaconyl-CoA | cytosol | 6.2.1.5 | mph:MLP_12510 or dni:HX89_10840 | -
(3S)-Citramalyl-Coa Hydro-Lyase (Itaconyl-Coa-Forming) | L-Citramalyl-CoA ⇌ Itaconyl-CoA + H2O | cytosol | 4.2.1.56 | osg:BST96_16095 | -
Succinyl-CoA:citramalate CoA-transferase | Succinyl-CoA + Itaconate ⇌ Succinate + Itaconyl-CoA | cytosol | 2.8.3.20, 2.8.3.7 | mdu:MDUV_04610 | -
Succinyl-CoA:citramalate CoA-transferase | S-Citramalate + Succinyl-CoA ⇌ Succinate + L-Citramalyl-CoA | cytosol | 2.8.3.7 | rrs:RoseRS_4175 or mdu:MDUV_04610 | -

Subsystem: C5-Branched dibasic acid metabolism